A KEGG organism pathway
Organism: Campylobacter blaseri (Prokaryotes > Bacteria > Campylobacterota > Campylobacter)
Genes are placed on KEGG's reference pathway by orthology. The organism may not use every step.

## Reactions
- L-Glutamate => L-Glutamyl 5-phosphate. ATP + L-Glutamate <=> ADP + L-Glutamyl 5-phosphate (R00239, EC 2.7.2.11). Catalysed by glutamate 5-kinase: proB (CBLAS_1536).
- L-Glutamyl 5-phosphate => L-Glutamate 5-semialdehyde. L-Glutamate 5-semialdehyde + Orthophosphate + NADP+ <=> L-Glutamyl 5-phosphate + NADPH + H+ (R03313, EC 1.2.1.41). Catalysed by glutamate-5-semialdehyde dehydrogenase: proA (CBLAS_1074).

The pathway described above: Carbapenem biosynthesis - Campylobacter blaseri
KEGG pathway cbla00332
Class: Metabolism > Biosynthesis of other secondary metabolites

Carbapenems are broad-spectrum beta-lactam antibiotics, which are often considered as the antibiotics of last resort. A naturally occurring carbapenem, thienamycin, was first discovered in Streptomyces cattleya. This diagram shows how a simple carbapenem, carbapenem-3-carboxylate, is synthesized from malonyl-CoA and pyrroline-5-carboxylate. For structurally complex carbapenems, such as thienamycin, olivanic acid, epi-thienamycin and carbapenems of the OA-6129 group, uncertainty remains about the mechanism and timing for the inversion of the C-5 carbapenam bridgehead, the desaturation of the C-2/C-3 bond and the attachment of the C-2 and C-6 side chains.
